# RNA processing > RNA modification > tRNA maturation > tRNA methylation > tRNA guanine-methyltransferase (TRM10)

Organism: Solanum lycopersicum
Source: MapMan bin assignment (MapMan store resource 539)

Genes assigned to this bin (1):
- LOC101266686 (tRNA (guanine(9)-N1)-methyltransferase)

Identifier: 16.2.4.12.11
Parent bin: RNA processing > RNA modification > tRNA maturation > tRNA methylation
